A KEGG organism pathway
Organism: Desulfovibrio sp. G11 (Prokaryotes > Bacteria > Thermodesulfobacteriota > Desulfovibrio)
Projected from a reference pathway through KEGG orthologs, so not all of it need apply to this organism.

[Reaction sequence 1]
Step 1: 5-(2-Hydroxyethyl)-4-methylthiazole => 4-Methyl-5-(2-phosphooxyethyl)thiazole. ATP + 5-(2-Hydroxyethyl)-4-methylthiazole <=> ADP + 4-Methyl-5-(2-phosphooxyethyl)thiazole (R04448, EC 2.7.1.50). Catalysed by hydroxyethylthiazole kinase: CNY67_12070.
Step 2: New starting compound: 4-Amino-5-hydroxymethyl-2-methylpyrimidine => 4-Amino-2-methyl-5-(phosphooxymethyl)pyrimidine. ATP + 4-Amino-5-hydroxymethyl-2-methylpyrimidine <=> ADP + 4-Amino-2-methyl-5-(phosphooxymethyl)pyrimidine (R03471, EC 2.7.1.49). Catalysed by hydroxymethylpyrimidine/phosphomethylpyrimidine kinase: thiD (CNY67_10735).
Step 3: 4-Amino-2-methyl-5-(phosphooxymethyl)pyrimidine => 4-Amino-5-hydroxymethyl-2-methylpyrimidine diphosphate. ATP + 4-Amino-2-methyl-5-(phosphooxymethyl)pyrimidine <=> ADP + 4-Amino-5-hydroxymethyl-2-methylpyrimidine diphosphate (R04509, EC 2.7.4.7). Catalysed by hydroxymethylpyrimidine/phosphomethylpyrimidine kinase: thiD.
Step 4: 4-Amino-5-hydroxymethyl-2-methylpyrimidine diphosphate + 4-Methyl-5-(2-phosphooxyethyl)thiazole => Thiamin monophosphate. 4-Amino-5-hydroxymethyl-2-methylpyrimidine diphosphate + 4-Methyl-5-(2-phosphooxyethyl)thiazole <=> Diphosphate + Thiamin monophosphate (R03223, EC 2.5.1.3). Catalysed by thiamine-phosphate pyrophosphorylase: thiE (CNY67_13735).

[Reaction sequence 2 (genes listed for only part of it)]
Step 1: Sulfur-carrier protein => Adenylyl-[sulfur-carrier protein]. Sulfur-carrier protein + ATP <=> Adenylyl-[sulfur-carrier protein] + Diphosphate (R07459, EC 2.7.7.73). Catalysed by sulfur carrier protein ThiS adenylyltransferase: CNY67_01245.
Step 2: Adenylyl-[sulfur-carrier protein] => Thiocarboxy-[sulfur-carrier protein]. Reaction R07461. No gene is listed for this step.
Step 3: New starting compound: L-Tyrosine => Iminoglycine. L-Tyrosine + S-Adenosyl-L-methionine + Reduced acceptor <=> Iminoglycine + 4-Cresol + 5'-Deoxyadenosine + L-Methionine + Acceptor (R10246, EC 4.1.99.19). Catalysed by 2-iminoacetate synthase: CNY67_01250, CNY67_02425, CNY67_09545.
Step 4: 1-Deoxy-D-xylulose 5-phosphate + Iminoglycine + Thiocarboxy-[sulfur-carrier protein] => 2-[(2R,5Z)-2-Carboxy-4-methylthiazol-5(2H)-ylidene]ethyl phosphate. 1-Deoxy-D-xylulose 5-phosphate + Iminoglycine + Thiocarboxy-[sulfur-carrier protein] <=> 2-[(2R,5Z)-2-Carboxy-4-methylthiazol-5(2H)-ylidene]ethyl phosphate + Sulfur-carrier protein + 2 H2O (R10247, EC 2.8.1.10). Catalysed by thiazole synthase: CNY67_01255.
Step 5: 2-[(2R,5Z)-2-Carboxy-4-methylthiazol-5(2H)-ylidene]ethyl phosphate => 2-(2-Carboxy-4-methylthiazol-5-yl)ethyl phosphate. Reaction R09977. No gene is listed for this step.
Step 6: New starting compound: Aminoimidazole ribotide => 4-Amino-2-methyl-5-(phosphooxymethyl)pyrimidine. Aminoimidazole ribotide + S-Adenosyl-L-methionine <=> 4-Amino-2-methyl-5-(phosphooxymethyl)pyrimidine + 5'-Deoxyadenosine + L-Methionine + Formate + CO (R03472, EC 4.1.99.17). Catalysed by phosphomethylpyrimidine synthase: CNY67_11120.
Step 7: 4-Amino-2-methyl-5-(phosphooxymethyl)pyrimidine => 4-Amino-5-hydroxymethyl-2-methylpyrimidine diphosphate. Reaction R04509 (thiD), as in step 3 of reaction sequence 1.
Step 8: 4-Amino-5-hydroxymethyl-2-methylpyrimidine diphosphate + 2-(2-Carboxy-4-methylthiazol-5-yl)ethyl phosphate => Thiamin monophosphate. 4-Amino-5-hydroxymethyl-2-methylpyrimidine diphosphate + 2-(2-Carboxy-4-methylthiazol-5-yl)ethyl phosphate <=> Thiamin monophosphate + Diphosphate + CO2 (R10712, EC 2.5.1.3). Catalysed by thiamine-phosphate pyrophosphorylase: thiE.
Step 9: Thiamin monophosphate => Thiamin diphosphate. ATP + Thiamin monophosphate <=> ADP + Thiamin diphosphate (R00617, EC 2.7.4.16). Catalysed by thiamine-monophosphate kinase: thiL (CNY67_00385).

[Further reactions]
- Thiamin diphosphate => Thiamin triphosphate. Thiamin diphosphate + ADP <=> Thiamin triphosphate + AMP (R11319, EC 2.7.4.3). Catalysed by adenylate kinase: CNY67_02365.
- D-Glyceraldehyde 3-phosphate + Pyruvate => 1-Deoxy-D-xylulose 5-phosphate. Pyruvate + D-Glyceraldehyde 3-phosphate <=> 1-Deoxy-D-xylulose 5-phosphate + CO2 (R05636, EC 2.2.1.7). Catalysed by 1-deoxy-D-xylulose-5-phosphate synthase: dxs (CNY67_05820).
- [Enzyme]-cysteine + L-Cysteine => [Enzyme]-S-sulfanylcysteine. [Enzyme]-cysteine + L-Cysteine <=> [Enzyme]-S-sulfanylcysteine + L-Alanine (R07460, EC 2.8.1.7). Catalysed by cysteine desulfurase: nifS (CNY67_07540).

Name of this pathway: Thiamine metabolism - Desulfovibrio sp. G11
KEGG pathway def00730
Class: Metabolism > Metabolism of cofactors and vitamins

[Modules complete in this genome]
- Thiamine salvage pathway, HMP/HET => TMP (M00899)
